MapMan bin: External stimuli response > toxic compounds > arsenic > glutathione-mediated detoxification > phytochelatin synthase (PCS)
Species: Secale cereale
Database: MapMan bin assignment (PLAZA 5.0)
Identifier: 26.7.2.3.1
Parent bin: External stimuli response > toxic compounds > arsenic > glutathione-mediated detoxification

Genes assigned to this bin (3):
- GWHGASIY020881
- GWHGASIY030131
- GWHGASIY020880
